One subsystem of EMBL GEMs Corynebacterium resistens DSM 45100, a genome-scale metabolic model of Corynebacterium resistens DSM 45100: 6 reactions and 5 genes.
The model file names no subsystems; reactions are grouped by the subsystem or pathway that their identifiers have in BiGG, VMH, KEGG or MetaCyc, so a group may be only a fragment of its pathway.

reaction | equation | compartment | EC | gene rule | PMID
Palmitoyl CoA desaturase  n C160CoA   n C161CoA | H+ + Nicotinamide adenine dinucleotide phosphate - reduced + O2 + Palmitoyl-CoA (n-C16:0CoA) -> 2 H2O + Hexadecenoyl-CoA (n-C16:1CoA) + Nicotinamide adenine dinucleotide phosphate | cytosol | 1.14.19.1 | WP_013888703.1 | -
Fatty acid oxidation (tetradecanoate) | ATP + 7 Coenzyme A + 6 Flavin adenine dinucleotide oxidized + 6 H2O + 6 Nicotinamide adenine dinucleotide + Tetradecanoate (n-C14:0) -> 7 Acetyl-CoA + AMP + 6 Flavin adenine dinucleotide reduced + 6 H+ + 6 Nicotinamide adenine dinucleotide - reduced + Diphosphate | cytosol | - | WP_013887949.1 and WP_013887950.1 and WP_013888043.1 and WP_013889014.1 | -
FAO10 | ATP + 9 Coenzyme A + 7 Flavin adenine dinucleotide oxidized + 8 H2O + 8 Nicotinamide adenine dinucleotide + Octadecenoate (n-C18:1) -> 9 Acetyl-CoA + AMP + 7 Flavin adenine dinucleotide reduced + 8 H+ + 8 Nicotinamide adenine dinucleotide - reduced + Diphosphate | cytosol | - | WP_013887949.1 and WP_013887950.1 and WP_013888043.1 and WP_013889014.1 | -
FAO11 | ATP + 8 Coenzyme A + 6 Flavin adenine dinucleotide oxidized + 7 H2O + Hexadecenoate (n-C16:1) + 7 Nicotinamide adenine dinucleotide -> 8 Acetyl-CoA + AMP + 6 Flavin adenine dinucleotide reduced + 7 H+ + 7 Nicotinamide adenine dinucleotide - reduced + Diphosphate | cytosol | - | WP_013887949.1 and WP_013887950.1 and WP_013888043.1 and WP_013889014.1 | -
Fatty acid oxidation (n-C16:0) | ATP + 8 Coenzyme A + 7 Flavin adenine dinucleotide oxidized + 7 H2O + Hexadecanoate (n-C16:0) + 7 Nicotinamide adenine dinucleotide -> 8 Acetyl-CoA + AMP + 7 Flavin adenine dinucleotide reduced + 7 H+ + 7 Nicotinamide adenine dinucleotide - reduced + Diphosphate | cytosol | - | WP_013887949.1 and WP_013887950.1 and WP_013888043.1 and WP_013889014.1 | -
Fatty acid oxidation (octadecanoate) | ATP + 9 Coenzyme A + 8 Flavin adenine dinucleotide oxidized + 8 H2O + 8 Nicotinamide adenine dinucleotide + Octadecanoate (n-C18:0) -> 9 Acetyl-CoA + AMP + 8 Flavin adenine dinucleotide reduced + 8 H+ + 8 Nicotinamide adenine dinucleotide - reduced + Diphosphate | cytosol | - | WP_013887949.1 and WP_013887950.1 and WP_013888043.1 and WP_013889014.1 | -

Subsystem: Fatty Acid Metabolism